# Nucleotide excision repair - Tessaracoccus lapidicaptus
KEGG pathway tla03420
Organism: Tessaracoccus lapidicaptus (Prokaryotes > Bacteria > Actinomycetota > Tessaracoccus)
Derived from the reference map by orthology, which does not show that the pathway is active here.
Class: Genetic Information Processing > Replication and repair

[Genes]
  mfd (TLA_TLA_00967): Transcription-repair-coupling factor [K03723; EC 5.6.2.4]
  uvrA_2 (TLA_TLA_02634): UvrABC system protein A [K03701]
  uvrB (TLA_TLA_02632): UvrABC system protein B [K03702]
  uvrC (TLA_TLA_02646): UvrABC system protein C [K03703]
  pcrA (TLA_TLA_00046): ATP-dependent DNA helicase PcrA [K03657; EC 5.6.2.4]
  uvrD2 (TLA_TLA_00355): ATP-dependent DNA helicase UvrD2 [K03657; EC 5.6.2.4]
  uvrD1 (TLA_TLA_00836): ATP-dependent DNA helicase UvrD1 [K03657; EC 5.6.2.4]
  polA (TLA_TLA_02624): DNA polymerase I [K02335; EC 2.7.7.7]
  ligA (TLA_TLA_00702): DNA ligase A [K01972; EC 6.5.1.2]
